Fatty acid biosynthesis - Comamonas odontotermitis
KEGG pathway codo00061
Organism: Comamonas odontotermitis (Prokaryotes > Bacteria > Betaproteobacteria > Comamonas)
Genes are placed on KEGG's reference pathway by orthology. The organism may not use every step.
Class: Metabolism > Lipid metabolism

## Fatty acid biosynthesis, elongation (module M00083, complete in this genome)
1. Acetyl-[acyl-carrier protein] + Malonyl-[acyl-carrier protein] => Acetoacetyl-[acp]. Acetyl-[acyl-carrier protein] + Malonyl-[acyl-carrier protein] <=> Acetoacetyl-[acp] + CO2 + Acyl-carrier protein (R04355, EC 2.3.1.179, 2.3.1.41). Catalysed by 3-oxoacyl-[acyl-carrier-protein] synthase I: fabB (LAD35_18660); 3-oxoacyl-[acyl-carrier-protein] synthase II: fabF (LAD35_07245), fabF (LAD35_16145).
2. Acetoacetyl-[acp] <=> (3R)-3-Hydroxybutanoyl-[acyl-carrier protein]. (3R)-3-Hydroxybutanoyl-[acyl-carrier protein] + NADP+ <=> Acetoacetyl-[acp] + NADPH + H+ (R04533, EC 1.1.1.100). Catalysed by 3-oxoacyl-[acyl-carrier protein] reductase: LAD35_01470, LAD35_05195, LAD35_09910, fabG (LAD35_16155).
3. (3R)-3-Hydroxybutanoyl-[acyl-carrier protein] <=> But-2-enoyl-[acyl-carrier protein]. (3R)-3-Hydroxybutanoyl-[acyl-carrier protein] <=> But-2-enoyl-[acyl-carrier protein] + H2O (R04428, EC 4.2.1.59). Catalysed by 3-hydroxyacyl-[acyl-carrier protein] dehydratase / trans-2-decenoyl-[acyl-carrier protein] isomerase: fabA (LAD35_18655); 3-hydroxyacyl-[acyl-carrier-protein] dehydratase: fabZ (LAD35_14105).
4. But-2-enoyl-[acyl-carrier protein] <=> Butyryl-[acp]. Butyryl-[acp] + NAD+ <=> But-2-enoyl-[acyl-carrier protein] + NADH + H+ (R04429, EC 1.3.1.9). Catalysed by enoyl-[acyl-carrier protein] reductase I: fabI (LAD35_12360). Alternatively: Butyryl-[acp] + NADP+ <=> But-2-enoyl-[acyl-carrier protein] + NADPH + H+ (R04430, EC 1.3.1.10). Catalysed by enoyl-[acyl-carrier protein] reductase I: fabI.
5. Butyryl-[acp] + Malonyl-[acyl-carrier protein] => 3-Oxohexanoyl-[acp]. Butyryl-[acp] + Malonyl-[acyl-carrier protein] <=> 3-Oxohexanoyl-[acp] + CO2 + Acyl-carrier protein (R04952, EC 2.3.1.179, 2.3.1.41). Catalysed by 3-oxoacyl-[acyl-carrier-protein] synthase I: fabB; 3-oxoacyl-[acyl-carrier-protein] synthase II: fabF.
6. 3-Oxohexanoyl-[acp] <=> (3R)-3-Hydroxyhexanoyl-[acyl-carrier protein]. (3R)-3-Hydroxyhexanoyl-[acyl-carrier protein] + NADP+ <=> 3-Oxohexanoyl-[acp] + NADPH + H+ (R04953, EC 1.1.1.100). Catalysed by 3-oxoacyl-[acyl-carrier protein] reductase: LAD35_01470, LAD35_05195, LAD35_09910, fabG.
7. (3R)-3-Hydroxyhexanoyl-[acyl-carrier protein] <=> trans-Hex-2-enoyl-[acp]. (3R)-3-Hydroxyhexanoyl-[acyl-carrier protein] <=> trans-Hex-2-enoyl-[acp] + H2O (R04954, EC 4.2.1.59). Catalysed by 3-hydroxyacyl-[acyl-carrier protein] dehydratase / trans-2-decenoyl-[acyl-carrier protein] isomerase: fabA; 3-hydroxyacyl-[acyl-carrier-protein] dehydratase: fabZ.
8. trans-Hex-2-enoyl-[acp] <=> Hexanoyl-[acp]. Hexanoyl-[acp] + NAD+ <=> trans-Hex-2-enoyl-[acp] + NADH + H+ (R04955, EC 1.3.1.9). Catalysed by enoyl-[acyl-carrier protein] reductase I: fabI. Alternatively: Hexanoyl-[acp] + NADP+ <=> trans-Hex-2-enoyl-[acp] + NADPH + H+ (R04956, EC 1.3.1.10). Catalysed by enoyl-[acyl-carrier protein] reductase I: fabI.
9. Hexanoyl-[acp] + Malonyl-[acyl-carrier protein] => 3-Oxooctanoyl-[acp]. Hexanoyl-[acp] + Malonyl-[acyl-carrier protein] <=> 3-Oxooctanoyl-[acp] + CO2 + Acyl-carrier protein (R04957, EC 2.3.1.179, 2.3.1.41). Catalysed by 3-oxoacyl-[acyl-carrier-protein] synthase I: fabB; 3-oxoacyl-[acyl-carrier-protein] synthase II: fabF.
10. 3-Oxooctanoyl-[acp] <=> (3R)-3-Hydroxyoctanoyl-[acyl-carrier protein]. (3R)-3-Hydroxyoctanoyl-[acyl-carrier protein] + NADP+ <=> 3-Oxooctanoyl-[acp] + NADPH + H+ (R04536, EC 1.1.1.100). Catalysed by 3-oxoacyl-[acyl-carrier protein] reductase: LAD35_01470, LAD35_05195, LAD35_09910, fabG.
11. (3R)-3-Hydroxyoctanoyl-[acyl-carrier protein] <=> trans-Oct-2-enoyl-[acp]. (3R)-3-Hydroxyoctanoyl-[acyl-carrier protein] <=> trans-Oct-2-enoyl-[acp] + H2O (R04537, EC 4.2.1.59). Catalysed by 3-hydroxyacyl-[acyl-carrier protein] dehydratase / trans-2-decenoyl-[acyl-carrier protein] isomerase: fabA; 3-hydroxyacyl-[acyl-carrier-protein] dehydratase: fabZ.
12. trans-Oct-2-enoyl-[acp] <=> Octanoyl-[acp]. Octanoyl-[acp] + NAD+ <=> trans-Oct-2-enoyl-[acp] + NADH + H+ (R04958, EC 1.3.1.9). Catalysed by enoyl-[acyl-carrier protein] reductase I: fabI. Alternatively: Octanoyl-[acp] + NADP+ <=> trans-Oct-2-enoyl-[acp] + NADPH + H+ (R04959, EC 1.3.1.10). Catalysed by enoyl-[acyl-carrier protein] reductase I: fabI.
13. Octanoyl-[acp] + Malonyl-[acyl-carrier protein] => 3-Oxodecanoyl-[acp]. Octanoyl-[acp] + Malonyl-[acyl-carrier protein] <=> 3-Oxodecanoyl-[acp] + CO2 + Acyl-carrier protein (R04960, EC 2.3.1.179, 2.3.1.41). Catalysed by 3-oxoacyl-[acyl-carrier-protein] synthase I: fabB; 3-oxoacyl-[acyl-carrier-protein] synthase II: fabF.
14. 3-Oxodecanoyl-[acp] <=> (3R)-3-Hydroxydecanoyl-[acyl-carrier protein]. (3R)-3-Hydroxydecanoyl-[acyl-carrier protein] + NADP+ <=> 3-Oxodecanoyl-[acp] + NADPH (R04534, EC 1.1.1.100). Catalysed by 3-oxoacyl-[acyl-carrier protein] reductase: LAD35_01470, LAD35_05195, LAD35_09910, fabG.
15. (3R)-3-Hydroxydecanoyl-[acyl-carrier protein] <=> trans-Dec-2-enoyl-[acp]. (3R)-3-Hydroxydecanoyl-[acyl-carrier protein] <=> trans-Dec-2-enoyl-[acp] + H2O (R04535, EC 4.2.1.59). Catalysed by 3-hydroxyacyl-[acyl-carrier protein] dehydratase / trans-2-decenoyl-[acyl-carrier protein] isomerase: fabA; 3-hydroxyacyl-[acyl-carrier-protein] dehydratase: fabZ.
16. trans-Dec-2-enoyl-[acp] <=> Decanoyl-[acp]. Decanoyl-[acp] + NAD+ <=> trans-Dec-2-enoyl-[acp] + NADH + H+ (R04961, EC 1.3.1.9). Catalysed by enoyl-[acyl-carrier protein] reductase I: fabI. Alternatively: Decanoyl-[acp] + NADP+ <=> trans-Dec-2-enoyl-[acp] + NADPH + H+ (R04962, EC 1.3.1.10). Catalysed by enoyl-[acyl-carrier protein] reductase I: fabI.
17. Decanoyl-[acp] + Malonyl-[acyl-carrier protein] => 3-Oxododecanoyl-[acp]. Decanoyl-[acp] + Malonyl-[acyl-carrier protein] <=> 3-Oxododecanoyl-[acp] + CO2 + Acyl-carrier protein (R04963, EC 2.3.1.179, 2.3.1.41). Catalysed by 3-oxoacyl-[acyl-carrier-protein] synthase I: fabB; 3-oxoacyl-[acyl-carrier-protein] synthase II: fabF.
18. 3-Oxododecanoyl-[acp] <=> (3R)-3-Hydroxydodecanoyl-[acyl-carrier protein]. (3R)-3-Hydroxydodecanoyl-[acyl-carrier protein] + NADP+ <=> 3-Oxododecanoyl-[acp] + NADPH + H+ (R04964, EC 1.1.1.100). Catalysed by 3-oxoacyl-[acyl-carrier protein] reductase: LAD35_01470, LAD35_05195, LAD35_09910, fabG.
19. (3R)-3-Hydroxydodecanoyl-[acyl-carrier protein] <=> trans-Dodec-2-enoyl-[acp]. (3R)-3-Hydroxydodecanoyl-[acyl-carrier protein] <=> trans-Dodec-2-enoyl-[acp] + H2O (R04965, EC 4.2.1.59). Catalysed by 3-hydroxyacyl-[acyl-carrier protein] dehydratase / trans-2-decenoyl-[acyl-carrier protein] isomerase: fabA; 3-hydroxyacyl-[acyl-carrier-protein] dehydratase: fabZ.
20. trans-Dodec-2-enoyl-[acp] <=> Dodecanoyl-[acyl-carrier protein]. Dodecanoyl-[acyl-carrier protein] + NAD+ <=> trans-Dodec-2-enoyl-[acp] + NADH + H+ (R04724, EC 1.3.1.9). Catalysed by enoyl-[acyl-carrier protein] reductase I: fabI. Alternatively: Dodecanoyl-[acyl-carrier protein] + NADP+ <=> trans-Dodec-2-enoyl-[acp] + NADPH + H+ (R04725, EC 1.3.1.10). Catalysed by enoyl-[acyl-carrier protein] reductase I: fabI.
21. Dodecanoyl-[acyl-carrier protein] + Malonyl-[acyl-carrier protein] => 3-Oxotetradecanoyl-[acp]. Dodecanoyl-[acyl-carrier protein] + Malonyl-[acyl-carrier protein] <=> 3-Oxotetradecanoyl-[acp] + CO2 + Acyl-carrier protein (R04726, EC 2.3.1.179, 2.3.1.41). Catalysed by 3-oxoacyl-[acyl-carrier-protein] synthase I: fabB; 3-oxoacyl-[acyl-carrier-protein] synthase II: fabF.
22. 3-Oxotetradecanoyl-[acp] <=> (3R)-3-Hydroxytetradecanoyl-[acyl-carrier protein]. (3R)-3-Hydroxytetradecanoyl-[acyl-carrier protein] + NADP+ <=> 3-Oxotetradecanoyl-[acp] + NADPH + H+ (R04566, EC 1.1.1.100). Catalysed by 3-oxoacyl-[acyl-carrier protein] reductase: LAD35_01470, LAD35_05195, LAD35_09910, fabG.
23. (3R)-3-Hydroxytetradecanoyl-[acyl-carrier protein] <=> trans-Tetradec-2-enoyl-[acp]. (3R)-3-Hydroxytetradecanoyl-[acyl-carrier protein] <=> trans-Tetradec-2-enoyl-[acp] + H2O (R04568, EC 4.2.1.59). Catalysed by 3-hydroxyacyl-[acyl-carrier protein] dehydratase / trans-2-decenoyl-[acyl-carrier protein] isomerase: fabA; 3-hydroxyacyl-[acyl-carrier-protein] dehydratase: fabZ.
24. trans-Tetradec-2-enoyl-[acp] <=> Tetradecanoyl-[acp]. Tetradecanoyl-[acp] + NAD+ <=> trans-Tetradec-2-enoyl-[acp] + NADH + H+ (R04966, EC 1.3.1.9). Catalysed by enoyl-[acyl-carrier protein] reductase I: fabI. Alternatively: Tetradecanoyl-[acp] + NADP+ <=> trans-Tetradec-2-enoyl-[acp] + NADPH + H+ (R04967, EC 1.3.1.10). Catalysed by enoyl-[acyl-carrier protein] reductase I: fabI.
25. Tetradecanoyl-[acp] + Malonyl-[acyl-carrier protein] => 3-Oxohexadecanoyl-[acp]. Tetradecanoyl-[acp] + Malonyl-[acyl-carrier protein] <=> 3-Oxohexadecanoyl-[acp] + CO2 + Acyl-carrier protein (R04968, EC 2.3.1.179, 2.3.1.41). Catalysed by 3-oxoacyl-[acyl-carrier-protein] synthase I: fabB; 3-oxoacyl-[acyl-carrier-protein] synthase II: fabF.
26. 3-Oxohexadecanoyl-[acp] <=> (3R)-3-Hydroxypalmitoyl-[acyl-carrier protein]. (3R)-3-Hydroxypalmitoyl-[acyl-carrier protein] + NADP+ <=> 3-Oxohexadecanoyl-[acp] + NADPH + H+ (R04543, EC 1.1.1.100). Catalysed by 3-oxoacyl-[acyl-carrier protein] reductase: LAD35_01470, LAD35_05195, LAD35_09910, fabG.
27. (3R)-3-Hydroxypalmitoyl-[acyl-carrier protein] <=> trans-Hexadec-2-enoyl-[acp]. (3R)-3-Hydroxypalmitoyl-[acyl-carrier protein] <=> trans-Hexadec-2-enoyl-[acp] + H2O (R04544, EC 4.2.1.59). Catalysed by 3-hydroxyacyl-[acyl-carrier protein] dehydratase / trans-2-decenoyl-[acyl-carrier protein] isomerase: fabA; 3-hydroxyacyl-[acyl-carrier-protein] dehydratase: fabZ.
28. trans-Hexadec-2-enoyl-[acp] <=> Hexadecanoyl-[acp]. Hexadecanoyl-[acp] + NAD+ <=> trans-Hexadec-2-enoyl-[acp] + NADH + H+ (R04969, EC 1.3.1.9). Catalysed by enoyl-[acyl-carrier protein] reductase I: fabI. Alternatively: Hexadecanoyl-[acp] + NADP+ <=> trans-Hexadec-2-enoyl-[acp] + NADPH + H+ (R04970, EC 1.3.1.10). Catalysed by enoyl-[acyl-carrier protein] reductase I: fabI.

## Fatty acid biosynthesis, initiation (module M00082, complete in this genome)
1. Acetyl-CoA <=> Malonyl-CoA. ATP + Acetyl-CoA + HCO3- <=> ADP + Orthophosphate + Malonyl-CoA (R00742, EC 6.4.1.2). Catalysed by acetyl-CoA carboxylase, biotin carboxylase subunit: accC (LAD35_03285); acetyl-CoA carboxylase carboxyl transferase subunit alpha: LAD35_13065; acetyl-CoA carboxylase carboxyl transferase subunit beta: accD (LAD35_04585); acetyl-CoA carboxylase biotin carboxyl carrier protein: accB (LAD35_03280); acetyl-CoA/propionyl-CoA/long-chain acyl-CoA carboxylase, biotin carboxylase, biotin carboxyl carrier protein: LAD35_00765.
2. Malonyl-CoA => Malonyl-[acyl-carrier protein]. Malonyl-CoA + Acyl-carrier protein <=> CoA + Malonyl-[acyl-carrier protein] (R01626, EC 2.3.1.39). Catalysed by [acyl-carrier-protein] S-malonyltransferase: fabD (LAD35_16160).
3. From the substrate of step 1: Acetyl-CoA => Acetyl-[acyl-carrier protein]. Reaction R01624. No gene is listed for this step.
4. Acetyl-[acyl-carrier protein] + Malonyl-[acyl-carrier protein] => Acetoacetyl-[acp]. Reaction R04355 (fabB, fabF), as in step 1 of module M00083.
Alternative to steps 3-4: Acetyl-CoA + Malonyl-[acyl-carrier protein] => Acetoacetyl-[acp]. Acetyl-CoA + Malonyl-[acyl-carrier protein] <=> Acetoacetyl-[acp] + CoA + CO2 (R10707, EC 2.3.1.180). Catalysed by 3-oxoacyl-[acyl-carrier-protein] synthase III: LAD35_04100, LAD35_16165.

## Further reactions
Hexadecanoic acid => Palmitoyl-CoA. ATP + Hexadecanoic acid + CoA <=> AMP + Palmitoyl-CoA + Diphosphate (R01280, EC 6.2.1.3). Catalysed by long-chain-fatty-acid---CoA ligase: LAD35_00110, LAD35_11515, LAD35_18030, LAD35_19270, LAD35_20940.
Acyl-[acyl-carrier protein] + Malonyl-[acyl-carrier protein] => 3-Oxoacyl-[acyl-carrier protein]. Acyl-[acyl-carrier protein] + Malonyl-[acyl-carrier protein] <=> 3-Oxoacyl-[acyl-carrier protein] + CO2 + Acyl-carrier protein (R02768, EC 2.3.1.179, 2.3.1.41). Catalysed by 3-oxoacyl-[acyl-carrier-protein] synthase I: fabB; 3-oxoacyl-[acyl-carrier-protein] synthase II: fabF.
3-Oxoacyl-[acyl-carrier protein] <=> (3R)-3-Hydroxyacyl-[acyl-carrier protein]. (3R)-3-Hydroxyacyl-[acyl-carrier protein] + NADP+ <=> 3-Oxoacyl-[acyl-carrier protein] + NADPH + H+ (R02767, EC 1.1.1.100). Catalysed by 3-oxoacyl-[acyl-carrier protein] reductase: LAD35_01470, LAD35_05195, LAD35_09910, fabG.
(3R)-3-Hydroxyacyl-[acyl-carrier protein] <=> trans-2,3-Dehydroacyl-[acyl-carrier protein]. (3R)-3-Hydroxyacyl-[acyl-carrier protein] <=> trans-2,3-Dehydroacyl-[acyl-carrier protein] + H2O (R10208, EC 4.2.1.59). Catalysed by 3-hydroxyacyl-[acyl-carrier protein] dehydratase / trans-2-decenoyl-[acyl-carrier protein] isomerase: fabA; 3-hydroxyacyl-[acyl-carrier-protein] dehydratase: fabZ.
trans-2,3-Dehydroacyl-[acyl-carrier protein] <=> Acyl-[acyl-carrier protein]. Acyl-[acyl-carrier protein] + NAD+ <=> trans-2,3-Dehydroacyl-[acyl-carrier protein] + NADH + H+ (R01403, EC 1.3.1.9). Catalysed by enoyl-[acyl-carrier protein] reductase I: fabI.
trans-2,3-Dehydroacyl-[acyl-carrier protein] <=> Acyl-[acyl-carrier protein]. Acyl-[acyl-carrier protein] + NADP+ <=> trans-2,3-Dehydroacyl-[acyl-carrier protein] + NADPH + H+ (R01404, EC 1.3.1.10). Catalysed by enoyl-[acyl-carrier protein] reductase I: fabI.
Hexadecanoyl-[acp] + Malonyl-[acyl-carrier protein] => 3-Oxostearoyl-[acp]. Hexadecanoyl-[acp] + Malonyl-[acyl-carrier protein] <=> 3-Oxostearoyl-[acp] + Acyl-carrier protein + CO2 (R07762, EC 2.3.1.179, 2.3.1.41). Catalysed by 3-oxoacyl-[acyl-carrier-protein] synthase I: fabB; 3-oxoacyl-[acyl-carrier-protein] synthase II: fabF.
3-Oxostearoyl-[acp] <=> (3R)-3-Hydroxyoctadecanoyl-[acyl-carrier protein]. 3-Oxostearoyl-[acp] + NADPH + H+ <=> (3R)-3-Hydroxyoctadecanoyl-[acyl-carrier protein] + NADP+ (R07763, EC 1.1.1.100). Catalysed by 3-oxoacyl-[acyl-carrier protein] reductase: LAD35_01470, LAD35_05195, LAD35_09910, fabG.
(3R)-3-Hydroxyoctadecanoyl-[acyl-carrier protein] <=> (2E)-Octadecenoyl-[acp]. (3R)-3-Hydroxyoctadecanoyl-[acyl-carrier protein] <=> (2E)-Octadecenoyl-[acp] + H2O (R07764, EC 2.3.1.-, 4.2.1.-). Catalysed by 3-hydroxyacyl-[acyl-carrier-protein] dehydratase: fabZ.
(2E)-Octadecenoyl-[acp] <=> Octadecanoyl-[acyl-carrier protein]. (2E)-Octadecenoyl-[acp] + NADH + H+ <=> Octadecanoyl-[acyl-carrier protein] + NAD+ (R07765, EC 1.3.1.9). Catalysed by enoyl-[acyl-carrier protein] reductase I: fabI.
trans-Dec-2-enoyl-[acp] <=> cis-Dec-3-enoyl-[acp] (R07639, EC 5.3.3.14). Catalysed by 3-hydroxyacyl-[acyl-carrier protein] dehydratase / trans-2-decenoyl-[acyl-carrier protein] isomerase: fabA.
Long-chain fatty acid => Long-chain acyl-CoA. ATP + Long-chain fatty acid + CoA <=> AMP + Diphosphate + Long-chain acyl-CoA (R00390, EC 6.2.1.3). Catalysed by long-chain-fatty-acid---CoA ligase: LAD35_00110, LAD35_11515, LAD35_18030, LAD35_19270, LAD35_20940.

## Other genes on the map
acpP (LAD35_16150): acyl carrier protein [K02078]

## Modules complete in this genome
beta-Oxidation, acyl-CoA synthesis (M00086)
Fatty acid biosynthesis, initiation (M00082)
Fatty acid biosynthesis, elongation (M00083)
